RNA biosynthesis > RNA polymerase II-dependent transcription > transcription co-activation > MEDIATOR complex > middle module > component MED9
Ceratophyllum demersum, MapMan bin assignment (PLAZA 5.0)

Identifier: 15.3.4.4.2.3
Parent bin: RNA biosynthesis > RNA polymerase II-dependent transcription > transcription co-activation > MEDIATOR complex > middle module

Genes assigned to this bin (2):
- CDE04G1380
- CDE06G0601
